MapMan bin: Cell wall organisation > pectin > rhamnogalacturonan I > biosynthesis > 1,5-alpha-arabinosyltransferase (ARAD)
Species: Lotus japonicus
Database: MapMan bin assignment (MapMan store resource 543)
Identifier: 21.3.2.1.2
Parent bin: Cell wall organisation > pectin > rhamnogalacturonan I > biosynthesis

Genes assigned to this bin (1):
- lotjagi4g1v0082700
